EMBL GEMs Xenorhabdus nematophila AN6 1: Transport, Outer Membrane Porin (part 1 of 2)
Organism: Xenorhabdus nematophila AN6 1
249 reactions and 9 genes.
The model file names no subsystems; reactions are grouped by the subsystem or pathway that their identifiers have in BiGG, VMH, KEGG or MetaCyc, so a group may be only a fragment of its pathway.

1. (R)-Propane-1,2-diol transport via diffusion (extracellular to periplasm) (12PPDRtex)
   (R)-Propane-1,2-diol [extracellular space] <=> (R)-Propane-1,2-diol [periplasm]
   Genes: WP_013183934.1 or WP_013185293.1

2. (S)-Propane-1,2-diol transport via diffusion (extracellular to periplasm) (12PPDStex)
   (S)-Propane-1,2-diol [extracellular space] <=> (S)-Propane-1,2-diol [periplasm]
   Genes: WP_013183934.1 or WP_013185293.1

3. 23cAMP transport via diffusion (extracellular to periplasm) (23CAMPtex)
   2',3'-Cyclic AMP [extracellular space] <=> 2',3'-Cyclic AMP [periplasm]
   Genes: WP_013183934.1 or WP_013185293.1

4. 23cCMP transport via diffusion (extracellular to periplasm) (23CCMPtex)
   2',3'-Cyclic CMP [extracellular space] <=> 2',3'-Cyclic CMP [periplasm]
   Genes: WP_013183934.1 or WP_013185293.1

5. 23cGMP transport via diffusion (extracellular to periplasm) (23CGMPtex)
   2',3'-Cyclic GMP [extracellular space] <=> 2',3'-Cyclic GMP [periplasm]
   Genes: WP_013183934.1 or WP_013185293.1

6. 23cUMP transport via diffusion (extracellular to periplasm) (23CUMPtex)
   2',3'-Cyclic UMP [extracellular space] <=> 2',3'-Cyclic UMP [periplasm]
   Genes: WP_013183934.1 or WP_013185293.1

7. Meso-2,6-Diaminoheptanedioate transport via diffusion (extracellular to periplasm) (26DAHtex)
   Meso-2,6-Diaminoheptanedioate [extracellular space] <=> Meso-2,6-Diaminoheptanedioate [periplasm]
   Genes: WP_013183934.1 or WP_013185293.1

8. D Glycerate 2 phosphate transport via diffusion extracellular to periplasm (2PGtex)
   D-Glycerate 2-phosphate [extracellular space] <=> D-Glycerate 2-phosphate [periplasm]
   Genes: WP_010846281.1 or WP_013183934.1 or WP_013185293.1

9. Dihydroxyphenylacetaldehyde transport via diffusion (extracellular to periplasm) (34dhpactex)
   3,4-Dihydroxyphenylacetaldehyde [extracellular space] <=> 3,4-Dihydroxyphenylacetaldehyde [periplasm]
   Genes: WP_013183934.1 or WP_013185293.1

10. 3AMP transport via diffusion (extracellular to periplasm) (3AMPtex)
   3'-AMP [extracellular space] <=> 3'-AMP [periplasm]
   Genes: WP_013183934.1 or WP_013185293.1

11. 3CMP transport via diffusion (extracellular to periplasm) (3CMPtex)
   3'-cmp [extracellular space] <=> 3'-cmp [periplasm]
   Genes: WP_013183934.1 or WP_013185293.1

12. 3GMP transport via diffusion (extracellular to periplasm) (3GMPtex)
   3'-GMP [extracellular space] <=> 3'-GMP [periplasm]
   Genes: WP_013183934.1 or WP_013185293.1

13. 3 hydroxyphenylacetic acid transport via diffusion extracellular to periplasm (3hoxpactex)
   3 Hydroxyphenylacetic acid [extracellular space] <=> 3 Hydroxyphenylacetic acid [periplasm]
   Genes: WP_010846281.1 or WP_013183934.1 or WP_013185293.1 or WP_041573685.1

14. 3-hydroxypropionate transport via diffusion (extracellular to periplasm) (3HPPtex)
   3-Hydroxypropanoate [extracellular space] <=> 3-Hydroxypropanoate [periplasm]
   Genes: WP_013183934.1 or WP_013185293.1

15. LalaDgluMdap (tripeptide) transport via diffusion (extracellular to periplasm) (3PEPTtex)
   L-alanine-D-glutamate-meso-2,6-diaminoheptanedioate [extracellular space] <=> L-alanine-D-glutamate-meso-2,6-diaminoheptanedioate [periplasm]
   Genes: WP_013183934.1 or WP_013185293.1

16. 3 Phospho D glycerate transport via diffusion extracellular to periplasm (3PGtex)
   3-Phospho-D-glycerate [extracellular space] <=> 3-Phospho-D-glycerate [periplasm]
   Genes: WP_010846281.1 or WP_013183934.1 or WP_013185293.1

17. 3UMP transport via diffusion (extracellular to periplasm) (3UMPtex)
   3'-UMP [extracellular space] <=> 3'-UMP [periplasm]
   Genes: WP_013183934.1 or WP_013185293.1

18. 4-hydroxyphenylacetaldehyde transport via diffusion (extracellular to periplasm) (4HOXPACDtex)
   4-Hydroxyphenylacetaldehyde [extracellular space] <=> 4-Hydroxyphenylacetaldehyde [periplasm]
   Genes: WP_013183934.1 or WP_013185293.1

19. LalaDgluMdapDala (pentapeptide) transport via diffusion (extracellular to periplasm) (4PEPTtex)
   L-alanine-D-glutamate-meso-2,6-diaminoheptanedioate-D-alanine [extracellular space] <=> L-alanine-D-glutamate-meso-2,6-diaminoheptanedioate-D-alanine [periplasm]
   Genes: WP_013183934.1 or WP_013185293.1

20. 5-Dehydro-D-gluconate transport via diffusion (extracellular to periplasm) (5DGLCNtex)
   5-Dehydro-D-gluconate [extracellular space] <=> 5-Dehydro-D-gluconate [periplasm]
   Genes: WP_013183934.1 or WP_013185293.1

21. 5-Methylthio-D-ribose transport via proton diffusion (extracellular to periplasm) (5MTRtex)
   5-Methylthio-D-ribose [extracellular space] <=> 5-Methylthio-D-ribose [periplasm]
   Genes: WP_013183934.1 or WP_013185293.1

22. 4-aminobutyrate transport via diffusion (extracellular to periplasm) (ABUTtex)
   4-Aminobutanoate [extracellular space] <=> 4-Aminobutanoate [periplasm]
   Genes: WP_013183934.1 or WP_013185293.1

23. Acetoacetate transport via diffusion (extracellular to periplasm) (ACACtex)
   Acetoacetate [extracellular space] <=> Acetoacetate [periplasm]
   Genes: WP_013183934.1 or WP_013185293.1

24. Acetaldehyde transport via diffusion (extracellular to periplasm) (ACALDtex)
   Acetaldehyde [extracellular space] <=> Acetaldehyde [periplasm]
   Genes: WP_013183934.1 or WP_013185293.1

25. N-acetyl-D-galactosamine 1-phosphate transport via diffusion (extracellular to periplasm) (ACGAL1Ptex)
   N-Acetyl-D-galactosamine 1-phosphate [extracellular space] <=> N-Acetyl-D-galactosamine 1-phosphate [periplasm]
   Genes: WP_013183934.1 or WP_013185293.1

26. N-acetyl-D-glucosamine 1-phosphate transport via diffusion (extracellular to periplasm) (ACGAM1Ptex)
   N-Acetyl-D-glucosamine 1-phosphate [extracellular space] <=> N-Acetyl-D-glucosamine 1-phosphate [periplasm]
   Genes: WP_013183934.1 or WP_013185293.1

27. N-Acetyl-D-glucosamine transport via diffusion (extracellular to periplasm) (ACGAtex)
   N-Acetyl-D-glucosamine [extracellular space] <=> N-Acetyl-D-glucosamine [periplasm]
   Genes: WP_013183934.1 or WP_013185293.1

28. N-acetyl-D-mannosamine transport via diffusion (extracellular to periplasm) (ACMANAtex)
   N-Acetyl-D-mannosamine [extracellular space] <=> N-Acetyl-D-mannosamine [periplasm]
   Genes: WP_013183934.1 or WP_013185293.1

29. N-acetylmuramate transport via diffusion (extracellular to periplasm) (ACMUMtex)
   N-Acetylmuramate [extracellular space] => N-Acetylmuramate [periplasm]
   Genes: WP_013183934.1 or WP_013185293.1

30. Cisaconitat transport via diffusion extracellular to periplasm (ACONCtex)
   Cis-Aconitate [extracellular space] <=> Cis-Aconitate [periplasm]
   Genes: WP_010846281.1 or WP_013183934.1 or WP_013185293.1

31. O-Acetyl-L-serine transport via diffusion (extracellular to periplasm) (ACSERtex)
   O-Acetyl-L-serine [extracellular space] <=> O-Acetyl-L-serine [periplasm]
   Genes: WP_013183934.1 or WP_013185293.1

32. Acetate transport via diffusion (extracellular to periplasm) (ACtex)
   Acetate [extracellular space] <=> Acetate [periplasm]
   Genes: WP_010846063.1 or WP_013183934.1 or WP_013184648.1 or WP_013185293.1

33. Adenine transport via diffusion (extracellular to periplasm) (ADEtex)
   Adenine [extracellular space] <=> Adenine [periplasm]
   Genes: WP_013183934.1 or WP_013185293.1

34. Agmatine transport via diffusion (extracellular to periplasm) (AGMtex)
   Agmatine [extracellular space] <=> Agmatine [periplasm]
   Genes: WP_013183934.1 or WP_013185293.1

35. Alpha-ketoglutarate transport via diffusion (extracellular to periplasm) (AKGtex)
   2-Oxoglutarate [extracellular space] <=> 2-Oxoglutarate [periplasm]
   Genes: WP_013183934.1 or WP_013185293.1

36. D-alanyl-D-alanine (DalaDala) transport via diffusion (extracellular to periplasm) (ALAALAtex)
   D-Alanyl-D-alanine [extracellular space] <=> D-Alanyl-D-alanine [periplasm]
   Genes: WP_013183934.1 or WP_013185293.1

37. L-alanine transport via diffusion (extracellular to periplasm) (ALAtex)
   L-Alanine [extracellular space] <=> L-Alanine [periplasm]
   Genes: WP_013183934.1 or WP_013185293.1

38. Allantoin transport via diffusion (extracellular to periplasm) (ALLTNtex)
   Allantoin [extracellular space] <=> Allantoin [periplasm]
   Genes: WP_013183934.1 or WP_013185293.1

39. AMP transport via diffusion (extracellular to periplasm) (AMPtex)
   AMP [extracellular space] <=> AMP [periplasm]
   Genes: WP_013183934.1 or WP_013185293.1

40. GlcNAc-anhMurNAc transport via diffusion (extracellular to periplasm) (ANHGMtex)
   N-Acetyl-D-glucosamine(anhydrous)N-Acetylmuramic acid [extracellular space] <=> N-Acetyl-D-glucosamine(anhydrous)N-Acetylmuramic acid [periplasm]
   Genes: WP_013183934.1 or WP_013185293.1

41. L-arabinose transport via diffusion (extracellular to periplasm) (ARBtex)
   L-Arabinose [extracellular space] <=> L-Arabinose [periplasm]
   Genes: WP_013183934.1 or WP_013185293.1

42. L-arginine transport via diffusion (extracellular to periplasm) (ARGtex)
   L-Arginine [extracellular space] <=> L-Arginine [periplasm]
   Genes: WP_013183934.1 or WP_013185293.1

43. L-asparagine transport via diffusion (extracellular to periplasm) (ASNtex)
   L-Asparagine [extracellular space] <=> L-Asparagine [periplasm]
   Genes: WP_013183934.1 or WP_013185293.1

44. Arsenite transport via diffusion (extracellular to periplasm) (ASO3tex)
   Arsenite [extracellular space] <=> Arsenite [periplasm]
   Genes: WP_013183934.1 or WP_013185293.1

45. L-aspartate transport via diffusion (extracellular to periplasm) (ASPtex)
   L-Aspartate [extracellular space] <=> L-Aspartate [periplasm]
   Genes: WP_013183934.1 or WP_013185293.1

46. Beta-alanine transport via diffusion (extracellular to periplasm) (BALAtex)
   Beta-Alanine [extracellular space] <=> Beta-Alanine [periplasm]
   Genes: WP_013183934.1 or WP_013185293.1

47. Butyrate transport via diffusion (extracellular to periplasm) (BUTtex)
   Butyrate (n-C4:0) [extracellular space] <=> Butyrate (n-C4:0) [periplasm]
   Genes: WP_010846063.1 or WP_013183934.1 or WP_013184648.1 or WP_013185293.1

48. Calcium (Ca+2) transport via diffusion (extracellular to periplasm) (CA2tex), EC 3.6.3.8
   Calcium [extracellular space] <=> Calcium [periplasm]
   Genes: WP_010846063.1 or WP_013183934.1 or WP_013184648.1 or WP_013185293.1

49. Cadmium (Cd+2) transport via diffusion (extracellular to periplasm) (CD2tex)
   Cadmium [extracellular space] <=> Cadmium [periplasm]
   Genes: WP_010846063.1 or WP_013183934.1 or WP_013184648.1 or WP_013185293.1

50. L-Cysteinylglycine transport via diffusion (extracellular to periplasm) (CGLYtex)
   Cys-Gly [extracellular space] <=> Cys-Gly [periplasm]
   Genes: WP_013183934.1 or WP_013185293.1

51. Choline transport via diffusion (extracellular to periplasm) (CHLtex)
   Choline [extracellular space] <=> Choline [periplasm]
   Genes: WP_013183934.1 or WP_013185293.1

52. Chitobiose transport via diffusion (extracellular to periplasm) (CHTBStex)
   N,N'-diacetylchitobiose [extracellular space] <=> N,N'-diacetylchitobiose [periplasm]
   Genes: WP_013183934.1 or WP_013185293.1

53. Cellobiose transport transport via diffusion extracellular to periplasm (CLBtex)
   Cellobiose [extracellular space] <=> Cellobiose [periplasm]
   Genes: WP_010846281.1 or WP_013183934.1 or WP_013185293.1 or WP_041573685.1

54. Cellobiose transport via permease (CLBtpp)
   Cellobiose [periplasm] => Cellobiose [cytosol]

55. Chloride (Cl-1) transport via diffusion (extracellular to periplasm) (CLtex)
   Chloride [extracellular space] <=> Chloride [periplasm]
   Genes: WP_010846063.1 or WP_013183934.1 or WP_013184648.1 or WP_013185293.1

56. CMP transport via diffusion (extracellular to periplasm) (CMPtex)
   CMP [extracellular space] <=> CMP [periplasm]
   Genes: WP_013183934.1 or WP_013185293.1

57. Chloramphenicol transport via diffusion (extracellular to periplasm) (CMtex)
   Chloramphenicol [extracellular space] <=> Chloramphenicol [periplasm]
   Genes: WP_013183934.1 or WP_013185293.1

58. CO2 transport via diffusion (extracellular to periplasm) (CO2tex)
   CO2 [extracellular space] <=> CO2 [periplasm]
   Genes: WP_010846063.1 or WP_013183934.1 or WP_013184648.1 or WP_013185293.1

59. Cobalt (Co+2) transport via diffusion (extracellular to periplasm) (COBALT2tex)
   Co2+ [extracellular space] <=> Co2+ [periplasm]
   Genes: WP_010846063.1 or WP_013183934.1 or WP_013184648.1 or WP_013185293.1

60. L-carnitine transport via diffusion (extracellular to periplasm) (CRNtex)
   L-Carnitine [extracellular space] <=> L-Carnitine [periplasm]
   Genes: WP_013183934.1 or WP_013185293.1

61. Copper (Cu+2) transport via diffusion (extracellular to periplasm) (CU2tex)
   Cu2+ [extracellular space] <=> Cu2+ [periplasm]
   Genes: WP_010846063.1 or WP_013183934.1 or WP_013184648.1 or WP_013185293.1

62. Copper (Cu+1) transport via diffusion (extracellular to periplasm) (CUtex)
   Cu+ [extracellular space] <=> Cu+ [periplasm]
   Genes: WP_010846063.1 or WP_013183934.1 or WP_013184648.1 or WP_013185293.1

63. Cyanide transport via diffusion (extracellular to periplasm) (CYANtex)
   Hydrogen cyanide [extracellular space] <=> Hydrogen cyanide [periplasm]
   Genes: WP_013183934.1 or WP_013185293.1

64. Cyanate transport via diffusion (extracellular to periplasm) (CYNTtex)
   Cyanate [extracellular space] <=> Cyanate [periplasm]
   Genes: WP_013183934.1 or WP_013185293.1

65. D-cysteine transport via diffusion (extracellular to periplasm) (CYSDtex)
   D-Cysteine [extracellular space] <=> D-Cysteine [periplasm]
   Genes: WP_013183934.1 or WP_013185293.1

66. L-cysteine transport via diffusion (extracellular to periplasm) (CYStex)
   L-Cysteine [extracellular space] <=> L-Cysteine [periplasm]
   Genes: WP_013183934.1 or WP_013185293.1

67. Cytidine transport via diffusion (extracellular to periplasm) (CYTDtex)
   Cytidine [extracellular space] <=> Cytidine [periplasm]
   Genes: WP_013183934.1 or WP_013185293.1

68. D-Alanine transport via diffusion (extracellular to periplasm) (DALAtex)
   D-Alanine [extracellular space] <=> D-Alanine [periplasm]
   Genes: WP_013183934.1 or WP_013185293.1

69. DAMP transport via diffusion (extracellular to periplasm) (DAMPtex)
   DAMP [extracellular space] <=> DAMP [periplasm]
   Genes: WP_013183934.1 or WP_013185293.1

70. D-arabinose transport via diffusion (extracellular to periplasm) (DARBtex)
   D Arabinose [extracellular space] <=> D Arabinose [periplasm]
   Genes: WP_010846281.1 or WP_013183934.1 or WP_013185293.1 or WP_041573685.1

71. Decanoate transport via diffusion (extracellular to periplasm) (DCAtex)
   Decanoate (n-C10:0) [extracellular space] <=> Decanoate (n-C10:0) [periplasm]
   Genes: WP_013183934.1 or WP_013185293.1

72. DCMP transport via diffusion (extracellular to periplasm) (DCMPtex)
   DCMP [extracellular space] <=> DCMP [periplasm]
   Genes: WP_013183934.1 or WP_013185293.1

73. 2-dehydro-3-deoxy-D-gluconate transport via diffusion (extracellular to periplasm) (DDGLCNtex)
   2-Dehydro-3-deoxy-D-gluconate [extracellular space] <=> 2-Dehydro-3-deoxy-D-gluconate [periplasm]
   Genes: WP_013183934.1 or WP_013185293.1

74. DGMP transport via diffusion (extracellular to periplasm) (DGMPtex)
   DGMP [extracellular space] <=> DGMP [periplasm]
   Genes: WP_013183934.1 or WP_013185293.1

75. Deoxyguanosine transport via diffusion (extracellular to periplasm) (DGSNtex)
   Deoxyguanosine [extracellular space] <=> Deoxyguanosine [periplasm]
   Genes: WP_013183934.1 or WP_013185293.1

76. Dihydroxyacetone transport via diffusion (extracellular to periplasm) (DHAtex)
   Dihydroxyacetone [extracellular space] <=> Dihydroxyacetone [periplasm]
   Genes: WP_013183934.1 or WP_013185293.1

77. DIMP transport via diffusion (extracellular to periplasm) (DIMPtex)
   DIMP [extracellular space] <=> DIMP [periplasm]
   Genes: WP_013183934.1 or WP_013185293.1

78. Deoxyinosine transport via diffusion (extracellular to periplasm) (DINStex)
   Deoxyinosine [extracellular space] <=> Deoxyinosine [periplasm]
   Genes: WP_013183934.1 or WP_013185293.1

79. D-lactate transport via diffusion (extracellular to periplasm) (D_LACtex)
   D-Lactate [extracellular space] <=> D-Lactate [periplasm]
   Genes: WP_013183934.1 or WP_013185293.1

80. Dimethyl sulfoxide transport via diffusion (extracellular to periplasm) (DMSOtex)
   Dimethyl sulfoxide [extracellular space] <=> Dimethyl sulfoxide [periplasm]
   Genes: WP_013183934.1 or WP_013185293.1

81. Dimethyl sulfide transport via diffusion (extracellular to periplasm) (DMStex)
   Dimethyl sulfide [extracellular space] <=> Dimethyl sulfide [periplasm]
   Genes: WP_013183934.1 or WP_013185293.1

82. Dopamine transport via diffusion (extracellular to periplasm) (DOPAtex)
   Dopamine [extracellular space] <=> Dopamine [periplasm]
   Genes: WP_013183934.1 or WP_013185293.1

83. Doxorubicin transport via diffusion (extracellular to periplasm) (DOXRBCNtex)
   Doxorubicin [extracellular space] <=> Doxorubicin [periplasm]
   Genes: WP_013183934.1 or WP_013185293.1

84. Deoxyribose transport via diffusion extracellular to periplasm (DRIBtex)
   Deoxyribose [extracellular space] <=> Deoxyribose [periplasm]
   Genes: WP_010846281.1 or WP_013183934.1 or WP_013185293.1

85. D-serine transport via diffusion (extracellular to periplasm) (DSERtex)
   D-Serine [extracellular space] <=> D-Serine [periplasm]
   Genes: WP_013183934.1 or WP_013185293.1

86. DTMP transport via diffusion (extracellular to periplasm) (DTMPtex)
   DTMP [extracellular space] <=> DTMP [periplasm]
   Genes: WP_013183934.1 or WP_013185293.1

87. DUMP transport via diffusion (extracellular to periplasm) (DUMPtex)
   DUMP [extracellular space] <=> DUMP [periplasm]
   Genes: WP_013183934.1 or WP_013185293.1

88. Ethanolamine transport via diffusion (extracellular) (ETHAtex)
   Ethanolamine [extracellular space] <=> Ethanolamine [periplasm]
   Genes: WP_013183934.1 or WP_013185293.1

89. Ethanol transport via diffusion (extracellular to periplasm) (ETOHtex)
   Ethanol [extracellular space] <=> Ethanol [periplasm]
   Genes: WP_010846063.1 or WP_013183934.1 or WP_013184648.1 or WP_013185293.1

90. Fructose 6-phosphate transport via diffusion (extracellular to periplasm) (F6Ptex)
   D-Fructose 6-phosphate [extracellular space] <=> D-Fructose 6-phosphate [periplasm]
   Genes: WP_013183934.1 or WP_013185293.1

91. Formaldehyde transport via diffusion (extracellular to periplasm) (FALDtex)
   Formaldehyde [extracellular space] <=> Formaldehyde [periplasm]
   Genes: WP_013183934.1 or WP_013185293.1

92. Iron (II) transport via diffusion (extracellular to periplasm) (FE2tex)
   Fe2+ [extracellular space] <=> Fe2+ [periplasm]
   Genes: WP_010846063.1 or WP_013183934.1 or WP_013184648.1 or WP_013185293.1

93. Iron (III) transport via diffusion (extracellular to periplasm) (FE3tex)
   Fe3+ [extracellular space] <=> Fe3+ [periplasm]
   Genes: WP_010846063.1 or WP_013183934.1 or WP_013184648.1 or WP_013185293.1

94. Ferrioxamine B transport via diffusion extracellular to periplasm (FEROXBtex)
   Ferrioxamine-B [extracellular space] <=> Ferrioxamine-B [periplasm]

95. Formamide transport via diffusion extracellular to periplasm (FOAMtex)
   Formamide [extracellular space] <=> Formamide [periplasm]
   Genes: WP_010846281.1 or WP_013183934.1 or WP_013185293.1

96. Formate transport via diffusion (extracellular to periplasm) (FORtex)
   Formate [extracellular space] <=> Formate [periplasm]
   Genes: WP_010846063.1 or WP_013183934.1 or WP_013184648.1 or WP_013185293.1

97. D-fructose transport via diffusion (extracellular to periplasm) (FRUtex)
   D-Fructose [extracellular space] <=> D-Fructose [periplasm]
   Genes: WP_013183934.1 or WP_013185293.1

98. D-fructuronate transport via diffusion (extracellular) (FRUURtex)
   D-Fructuronate [extracellular space] <=> D-Fructuronate [periplasm]
   Genes: WP_013183934.1 or WP_013185293.1

99. L-fucose transport via diffusion (extracellular to periplasm) (FUCtex)
   L-Fucose [extracellular space] <=> L-Fucose [periplasm]
   Genes: WP_013183934.1 or WP_013185293.1

100. Fumarate transport via diffusion (extracellular to periplasm) (FUMtex)
   Fumarate [extracellular space] <=> Fumarate [periplasm]
   Genes: WP_013183934.1 or WP_013185293.1

101. Fusidic acid transport via diffusion (extracellular to periplasm) (FUSAtex)
   Fusidic acid [extracellular space] <=> Fusidic acid [periplasm]
   Genes: WP_013183934.1 or WP_013185293.1

102. D-glucose 1-phosphate transport via diffusion (G1Ptex)
   D-Glucose 1-phosphate [extracellular space] <=> D-Glucose 1-phosphate [periplasm]
   Genes: WP_013183934.1 or WP_013185293.1

103. Glycero-3-phosphocholine transport via diffusion (extracellular to periplasm) (G3PCtex)
   Sn-Glycero-3-phosphocholine [extracellular space] <=> Sn-Glycero-3-phosphocholine [periplasm]
   Genes: WP_013183934.1 or WP_013185293.1

104. Glycero-3-phosphoethanolamine transport via diffusion (extracellular to periplasm) (G3PEtex)
   Sn-Glycero-3-phosphoethanolamine [extracellular space] <=> Sn-Glycero-3-phosphoethanolamine [periplasm]
   Genes: WP_013183934.1 or WP_013185293.1

105. Glycerophoglycerol transport via diffusion (extracellular to periplasm) (G3PGtex)
   Glycerophosphoglycerol [extracellular space] <=> Glycerophosphoglycerol [periplasm]
   Genes: WP_013183934.1 or WP_013185293.1

106. Glycero-3-phospho-1-inositol transport via diffusion (extracellular to periplasm) (G3PItex)
   Sn-Glycero-3-phospho-1-inositol [extracellular space] <=> Sn-Glycero-3-phospho-1-inositol [periplasm]
   Genes: WP_013183934.1 or WP_013185293.1

107. Glycerophosphserine transport via diffusion (extracellular to periplasm) (G3PStex)
   Glycerophosphoserine [extracellular space] <=> Glycerophosphoserine [periplasm]
   Genes: WP_013183934.1 or WP_013185293.1

108. Glucose 6-phosphate transport via diffusion (extracellular to periplasm) (G6Ptex)
   D-Glucose 6-phosphate [extracellular space] <=> D-Glucose 6-phosphate [periplasm]
   Genes: WP_013183934.1 or WP_013185293.1

109. D-galactose 1-phosphate transport via diffusion (extracellular to periplasm) (GAL1Ptex)
   Alpha-D-Galactose 1-phosphate [extracellular space] <=> Alpha-D-Galactose 1-phosphate [periplasm]
   Genes: WP_013183934.1 or WP_013185293.1

110. Beta D-galactose transport via diffusion (extracellular to periplasm) (GALBDtex)
   Beta D-Galactose [extracellular space] <=> Beta D-Galactose [periplasm]
   Genes: WP_013183934.1 or WP_013185293.1

111. L-galactonate transport via diffusion (extracellular to periplasm) (GALCTNLtex)
   L-Galactonate [extracellular space] <=> L-Galactonate [periplasm]
   Genes: WP_013183934.1 or WP_013185293.1

112. D-galactarte transport via diffusion (extracellular to periplasm) (GALCTtex)
   D-Galactarate [extracellular space] <=> D-Galactarate [periplasm]
   Genes: WP_013183934.1 or WP_013185293.1

113. D-galactose transport via diffusion (extracellular to periplasm) (GALtex)
   D-Galactose [extracellular space] <=> D-Galactose [periplasm]
   Genes: WP_013183934.1 or WP_013185293.1

114. Galactitol transport via diffusion (extracellular to periplasm) (GALTtex)
   Galactitol [extracellular space] <=> Galactitol [periplasm]
   Genes: WP_013183934.1 or WP_013185293.1

115. D-galacturonate transport via diffusion (extracellular to periplasm) (GALURtex)
   D-Galacturonate [extracellular space] <=> D-Galacturonate [periplasm]
   Genes: WP_010846063.1 or WP_013183934.1 or WP_013184648.1 or WP_013185293.1

116. D-glucosamine 6-phosphate transport via diffusion (extracellular to periplasm) (GAMAN6Ptex)
   D-Glucosamine 6-phosphate [extracellular space] <=> D-Glucosamine 6-phosphate [periplasm]
   Genes: WP_013183934.1 or WP_013185293.1

117. D-glucosamine transport via diffusion (extracellular to periplasm) (GAMtex)
   D-Glucosamine [extracellular space] <=> D-Glucosamine [periplasm]
   Genes: WP_013183934.1 or WP_013185293.1

118. GDP transport via diffusion (extracellular to periplasm) (GDPtex)
   GDP [extracellular space] <=> GDP [periplasm]
   Genes: WP_013183934.1 or WP_013185293.1

119. D-gluconate transport via diffusion (extracellular to periplasm) (GLCNtex)
   D-Gluconate [extracellular space] <=> D-Gluconate [periplasm]
   Genes: WP_013183934.1 or WP_013185293.1

120. D-glucarate transport via diffusion (extracellular to periplasm) (GLCRtex)
   D-Glucarate [extracellular space] <=> D-Glucarate [periplasm]
   Genes: WP_013183934.1 or WP_013185293.1

121. Glucose transport via diffusion (extracellular to periplasm) (GLCtex)
   D-Glucose [extracellular space] <=> D-Glucose [periplasm]
   Genes: WP_013183934.1 or WP_013185293.1 or WP_013185586.1

122. D-glucuronate 1-phosphate transport via diffusion (extracellular to periplasm) (GLCUR1Ptex)
   D-Glucuronate 1-phosphate [extracellular space] <=> D-Glucuronate 1-phosphate [periplasm]
   Genes: WP_013183934.1 or WP_013185293.1

123. D-glucuronat transport via diffusion (extracellular to periplasm) (GLCURtex)
   D-Glucuronate [extracellular space] <=> D-Glucuronate [periplasm]
   Genes: WP_010846063.1 or WP_013183934.1 or WP_013184648.1 or WP_013185293.1